L-homocysteine biosynthesis in Seonamhaeicola maritimus

Class: Amino-acid biosynthesis. Proteins placed by automatic annotation (unreviewed entries).

Sub-pathway: L-homocysteine from S-adenosyl-L-homocysteine
Step 1 of 1: adenosylhomocysteinase (EC 3.13.2.1). Genes: ahcY (FUA22_09835, A0A5C7GGS7)
  S-adenosyl-L-homocysteine + H2O = L-homocysteine + adenosine [RHEA:21708]
